Shoot gravitropism: development, growth, and architecture of shoot in response to gravity

Organism: Panicum hallii var. hallii ("HAL2")
Source: Plant Reactome R-PHH-9924422; GO: gravitropism (GO:0009630)

Inferred computationally, by protein orthology, from the curated rice pathway; names of forms and residue numbers follow that pathway's proteins.

Parent pathway: Gravitropism under normal or artificial gravity environments
Contains the pathways:
- Gravity sensing and statolith sedimentation
- Strigolactone signaling
- Strigolactone-mediated axillary bud dormancy and suppression of tillering
- Shoot (tiller) formation and regulation of tiller angle
- Regulation of lemma joint development and leaf angle by cytokinin

Participating genes (sub-pathways included) (39): GQ55_1G089300, GQ55_1G354200, GQ55_1G355700, GQ55_1G384100, GQ55_2G330100, GQ55_2G343000, GQ55_3G002400, GQ55_3G227600, GQ55_4G021700, GQ55_4G059600, GQ55_4G135900, GQ55_4G344100, GQ55_5G161900, GQ55_5G162000, GQ55_5G192100, GQ55_5G219500, GQ55_5G405800, GQ55_5G434500, GQ55_5G504000, GQ55_6G043500, GQ55_6G198700, GQ55_6G219900, GQ55_6G248800, GQ55_7G236400, GQ55_7G237600, GQ55_7G237800, GQ55_8G003500, GQ55_8G167000, GQ55_8G215100, GQ55_9G117900, GQ55_9G208300, GQ55_9G397700, GQ55_9G470900, GQ55_9G491900, GQ55_9G500400, GQ55_9G538900, GQ55_9G573200, GQ55_9G576300, GQ55_9G605600